Lipid metabolism > sphingolipid biosynthesis > ceramide kinase
Trochodendron aralioides, MapMan bin assignment (PLAZA 5.0)

Identifier: 5.4.13
Parent bin: Lipid metabolism > sphingolipid biosynthesis

Genes assigned to this bin (1):
- TAR629G0439
